Organism: Staphylococcus aureus. Proteins placed by automatic annotation (unreviewed entries).

Sub-pathway: coproporphyrinogen-III from 5-aminolevulinate
Step 1 of 4: porphobilinogen synthase (EC 4.2.1.24). Genes: pbg (Q9RL90)
  2 5-aminolevulinate = porphobilinogen + 2 H2O + H(+) [RHEA:24064]
Step 3 of 4: uroporphyrinogen-III synthase (EC 4.2.1.75). Genes: hemD (ACR79_01605, O34091)
  hydroxymethylbilane = uroporphyrinogen III + H2O [RHEA:18965]

Pathway: protoporphyrin-IX biosynthesis (porphyrin-containing compound metabolism) in Staphylococcus aureus.
